Organism: Thermococcus cleftensis. Proteins placed by automatic annotation (unreviewed entries).

Sub-pathway: D-glyceraldehyde 3-phosphate and acetaldehyde from 2-deoxy-alpha-D-ribose 1-phosphate
Step 2 of 2: deoxyribose-phosphate aldolase (EC 4.1.2.4). Genes: deoC (CL1_1119, I3ZUD8)
  2-deoxy-D-ribose 5-phosphate = D-glyceraldehyde 3-phosphate + acetaldehyde [RHEA:12821]

Pathway: 2-deoxy-D-ribose 1-phosphate degradation (carbohydrate degradation) in Thermococcus cleftensis.
